Organism: Anopheles epiroticus. Proteins placed by automatic annotation (unreviewed entries).

Member: tRNA (guanine(46)-N(7))-methyltransferase (EC 2.1.1.33). Genes: AEPI002339 (A0A182P5Z8)
  guanosine(46) in tRNA + S-adenosyl-L-methionine = N(7)-methylguanosine(46) in tRNA + S-adenosyl-L-homocysteine [RHEA:42708]
Other members. Genes: AEPI001096 (A0A182P2G2)

Pathway: N(7)-methylguanine-tRNA biosynthesis (trna modification) in Anopheles epiroticus.
